# RNA biosynthesis > transcriptional regulation > transcription factor (SBP)

Organism: Citrus clementina
Source: MapMan bin assignment (PLAZA 5.0)

Genes assigned to this bin (15):
LOC18053441, LOC18045569, LOC18044263, LOC18031274, LOC18038535, LOC18032345, LOC18046573, LOC18048503, LOC18040559, LOC18044720, LOC18052841, LOC18043385, LOC18046574, LOC18050340, LOC18054083

Identifier: 15.5.18
Parent bin: RNA biosynthesis > transcriptional regulation
